Choline degradation in Desulfosporosinus acidiphilus SJ4

Class: Amine and polyamine metabolism. Proteins placed by automatic annotation (unreviewed entries).

Member: choline trimethylamine-lyase (EC 4.3.99.4). Genes: cutC (Desaci_1570, I4D450)
  choline = trimethylamine + acetaldehyde [RHEA:35095]
Member. Genes: cutD (Desaci_1571, I4D451)
  glycyl-[protein] + reduced [flavodoxin] + S-adenosyl-L-methionine = glycin-2-yl radical-[protein] + semiquinone [flavodoxin] + 5'-deoxyadenosine + L-methionine + H(+) [RHEA:61976]
